One subsystem of EMBL GEMs Sphingomonas hankookensis CN3, a genome-scale metabolic model of Sphingomonas hankookensis CN3: 3 reactions and 4 genes.
The model file names no subsystems; reactions are grouped by the subsystem or pathway that their identifiers have in BiGG, VMH, KEGG or MetaCyc, so a group may be only a fragment of its pathway.

1. Inositol 2-dehydrogenase, EC 1.1.1.18
   Myo-Inositol + Nicotinamide adenine dinucleotide => H+ + Nicotinamide adenine dinucleotide - reduced + 2-Inosose  (cytosol)
   Genes: WP_066689695.1

2. 3-oxoacid CoA-transferase (Succinyl-CoA: acetoacetate), EC 2.8.3.5
   Acetoacetate + Succinyl-CoA => Acetoacetyl-CoA + Succinate  (cytosol)
   Genes: WP_066688835.1 or (WP_066688835.1 and WP_066688837.1)

3. Pyruvate,phosphate dikinase., EC 2.7.9.1
   ATP + Phosphate + Pyruvate => AMP + H+ + Phosphoenolpyruvate + Diphosphate  (cytosol)
   Genes: WP_066690236.1

Subsystem: Central Metabolism